# Valine, leucine and isoleucine degradation - Ferruginibacter lapsinanis
KEGG pathway flp00280
Organism: Ferruginibacter lapsinanis (Prokaryotes > Bacteria > Bacteroidota > Ferruginibacter)
Projected from a reference pathway through KEGG orthologs, so not all of it need apply to this organism.
Only part of this genome's gene assignments is listed here.
Class: Metabolism > Amino acid metabolism

## Propanoyl-CoA metabolism, propanoyl-CoA => succinyl-CoA (module M00741, partly present)
1. Propanoyl-CoA => (S)-Methylmalonyl-CoA. Reaction R01859.
2. (S)-Methylmalonyl-CoA <=> (R)-Methylmalonyl-CoA. (R)-Methylmalonyl-CoA <=> (S)-Methylmalonyl-CoA (R02765, EC 5.1.99.1). Catalysed by methylmalonyl-CoA/ethylmalonyl-CoA epimerase: mce (LK994_06835).
3. (R)-Methylmalonyl-CoA <=> Succinyl-CoA (R00833, EC 5.4.99.2). Catalysed by methylmalonyl-CoA mutase, N-terminal domain: LK994_09115; methylmalonyl-CoA mutase, C-terminal domain: LK994_06915.

## Further reactions
  L-Leucine <=> 4-Methyl-2-oxopentanoate. L-Leucine + 2-Oxoglutarate <=> 4-Methyl-2-oxopentanoate + L-Glutamate (R01090, EC 2.6.1.42). Catalysed by branched-chain amino acid aminotransferase: LK994_07745, LK994_09880.
  4-Methyl-2-oxopentanoate + Thiamin diphosphate => 3-Methyl-1-hydroxybutyl-ThPP. 4-Methyl-2-oxopentanoate + Thiamin diphosphate <=> 3-Methyl-1-hydroxybutyl-ThPP + CO2 (R07601, EC 1.2.4.4). Catalysed by 2-oxoisovalerate dehydrogenase E1 component: LK994_04705.
  3-Methyl-1-hydroxybutyl-ThPP + Enzyme N6-(lipoyl)lysine <=> [Dihydrolipoyllysine-residue (2-methylpropanoyl)transferase] S-(3-methylbutanoyl)dihydrolipoyllysine + Thiamin diphosphate (R07602, EC 1.2.4.4). Catalysed by 2-oxoisovalerate dehydrogenase E1 component: LK994_04705.
  Enzyme N6-(dihydrolipoyl)lysine => Enzyme N6-(lipoyl)lysine. Enzyme N6-(dihydrolipoyl)lysine + NAD+ <=> Enzyme N6-(lipoyl)lysine + NADH + H+ (R07618, EC 1.8.1.4). Catalysed by dihydrolipoyl dehydrogenase: lpdA (LK994_09615).
  (S)-3-Hydroxy-3-methylglutaryl-CoA => Acetoacetate. (S)-3-Hydroxy-3-methylglutaryl-CoA <=> Acetyl-CoA + Acetoacetate (R01360, EC 4.1.3.4). Catalysed by hydroxymethylglutaryl-CoA lyase: LK994_09685.
  3-Methyl-2-oxobutanoic acid + Thiamin diphosphate => 2-Methyl-1-hydroxypropyl-ThPP. 3-Methyl-2-oxobutanoic acid + Thiamin diphosphate <=> 2-Methyl-1-hydroxypropyl-ThPP + CO2 (R07599, EC 1.2.4.4). Catalysed by 2-oxoisovalerate dehydrogenase E1 component: LK994_04705.
  2-Methyl-1-hydroxypropyl-ThPP + Enzyme N6-(lipoyl)lysine <=> [Dihydrolipoyllysine-residue (2-methylpropanoyl)transferase] S-(2-methylpropanoyl)dihydrolipoyllysine + Thiamin diphosphate (R07600, EC 1.2.4.4). Catalysed by 2-oxoisovalerate dehydrogenase E1 component: LK994_04705.
  (S)-3-Methyl-2-oxopentanoic acid + Thiamin diphosphate => 2-Methyl-1-hydroxybutyl-ThPP. (S)-3-Methyl-2-oxopentanoic acid + Thiamin diphosphate <=> 2-Methyl-1-hydroxybutyl-ThPP + CO2 (R07603, EC 1.2.4.4). Catalysed by 2-oxoisovalerate dehydrogenase E1 component: LK994_04705.
  Enzyme N6-(lipoyl)lysine + 2-Methyl-1-hydroxybutyl-ThPP => [Dihydrolipoyllysine-residue (2-methylpropanoyl)transferase] S-(2-methylbutanoyl)dihydrolipoyllysine + Thiamin diphosphate. 2-Methyl-1-hydroxybutyl-ThPP + Enzyme N6-(lipoyl)lysine <=> [Dihydrolipoyllysine-residue (2-methylpropanoyl)transferase] S-(2-methylbutanoyl)dihydrolipoyllysine + Thiamin diphosphate (R07604, EC 1.2.4.4). Catalysed by 2-oxoisovalerate dehydrogenase E1 component: LK994_04705.
  2-Methylacetoacetyl-CoA => Propanoyl-CoA + Acetyl-CoA. Propanoyl-CoA + Acetyl-CoA <=> CoA + 2-Methylacetoacetyl-CoA (R00927, EC 2.3.1.16). Catalysed by acetyl-CoA acyltransferase: LK994_02585, LK994_13860.
  Acetyl-CoA <=> Acetoacetyl-CoA. 2 Acetyl-CoA <=> CoA + Acetoacetyl-CoA (R00238, EC 2.3.1.16, 2.3.1.9). Catalysed by acetyl-CoA C-acetyltransferase: LK994_11580; acetyl-CoA acyltransferase: LK994_02585, LK994_13860.
  (S)-Methylmalonate semialdehyde => Methylmalonate. (S)-Methylmalonate semialdehyde + NAD+ + H2O <=> Methylmalonate + NADH + H+ (R03869, EC 1.2.1.3). Catalysed by aldehyde dehydrogenase (NAD+): LK994_07440.
  Acetoacetate <=> Acetoacetyl-CoA. Succinyl-CoA + Acetoacetate <=> Succinate + Acetoacetyl-CoA (R00410, EC 2.8.3.5). Catalysed by 3-oxoacid CoA-transferase subunit A: LK994_08060; 3-oxoacid CoA-transferase subunit B: LK994_08065.
  L-Valine <=> 3-Methyl-2-oxobutanoic acid. L-Valine + 2-Oxoglutarate <=> 3-Methyl-2-oxobutanoic acid + L-Glutamate (R01214, EC 2.6.1.42). Catalysed by branched-chain amino acid aminotransferase: LK994_07745, LK994_09880.
  2-Methyl-3-oxopropanoate => Propanoyl-CoA. 2-Methyl-3-oxopropanoate + CoA + NAD+ <=> Propanoyl-CoA + CO2 + NADH + H+ (R00922, EC 1.2.1.27). Catalysed by malonate-semialdehyde dehydrogenase (acetylating) / methylmalonate-semialdehyde dehydrogenase: LK994_02040.
  L-Isoleucine <=> (S)-3-Methyl-2-oxopentanoic acid. L-Isoleucine + 2-Oxoglutarate <=> (S)-3-Methyl-2-oxopentanoic acid + L-Glutamate (R02199, EC 2.6.1.42). Catalysed by branched-chain amino acid aminotransferase: LK994_07745, LK994_09880.
